Organism: Streptomyces scopuliridis RB72. Proteins placed by automatic annotation (unreviewed entries).

Sub-pathway: S-adenosyl-L-methionine from L-methionine
Step 1 of 1: methionine adenosyltransferase (EC 2.5.1.6). Genes: metK (Y717_23560, A0A2T7SXB4)
  L-methionine + ATP + H2O = S-adenosyl-L-methionine + phosphate + diphosphate [RHEA:21080]

Pathway: S-adenosyl-L-methionine biosynthesis (amino-acid biosynthesis) in Streptomyces scopuliridis RB72.
